Bile acid biosynthesis in Haemonchus contortus
Subsystem of Haecon_GEMv0.2 (haecon-GEM), a genome-scale metabolic model of Haemonchus contortus. It holds 89 reactions and 30 genes.

1. 3alpha,7alpha,12alpha-trihydroxy-5beta-cholestan-26-oyl-CoA 25-epimerase, EC 5.1.99.4
   25(R)THCA-CoA -> 25(S)THCA-CoA  (peroxisome)
   Genes: V3C99_007607
   Evidence: PMID 11864182, 11060344, 10709654

2. MAR01638, EC 1.3.3.6, 1.17.99.-
   25(S)THCA-CoA + FADH2 + O2 -> 3alpha,7alpha,12alpha-trihydroxy-5beta-cholest-24-enoyl-CoA + FAD + 2 H2O  (peroxisome)
   Genes: V3C99_007326 or V3C99_009513
   Evidence: PMID 11356170, 8943006

3. (24R,25R)-3alpha,7alpha,12alpha,24-tetrahydroxy-5beta-cholestanoyl-CoA hydro-lyase [(24E)-3alpha,7alpha,12alpha-trihydroxy-5beta-cholest-24-enoyl-CoA-forming], EC 4.2.1.107
   3alpha,7alpha,12alpha-trihydroxy-5beta-cholest-24-enoyl-CoA + H2O -> (24R,25R)3alpha,7alpha,12alpha,24-tetrahydroxy-5beta-cholestanoyl-CoA  (peroxisome)
   Genes: V3C99_000507 and V3C99_011642
   Evidence: PMID 8902629, 10709654

4. (24R,25R)-3alpha,7alpha,12alpha,24-tetrahydroxy-5beta-cholestanoyl-CoA:NAD+ oxidoreductase, EC 1.1.1.35, 1.1.1.211
   (24R,25R)3alpha,7alpha,12alpha,24-tetrahydroxy-5beta-cholestanoyl-CoA + NAD+ -> 3alpha,7alpha,12alpha-trihydroxy-5beta-24-oxocholestanoyl-CoA + H+ + NADH  (peroxisome)
   Genes: V3C99_000507 and V3C99_011642
   Evidence: PMID 11330072, 10709654

5. 3alpha,7alpha,12alpha-trihydroxy-5beta-cholanoyl-CoA:propanoyl-CoA C-acyltransferase, EC 2.3.1.176, 2.3.1.16
   3alpha,7alpha,12alpha-trihydroxy-5beta-24-oxocholestanoyl-CoA + CoA -> choloyl-CoA + propanoyl-CoA  (peroxisome)
   Genes: V3C99_000507 or V3C99_013429 or V3C99_015297
   Evidence: PMID 1121274, 11356164, 6378901

6. MAR01659
   ATP [cytosol] + choloyl-CoA [cytosol] + H2O [cytosol] -> ADP [cytosol] + choloyl-CoA [peroxisome] + H+ [cytosol] + Pi [cytosol]
   Genes: V3C99_002769 or V3C99_006614 or V3C99_010006 or V3C99_010141 or V3C99_015025
   Evidence: PMID 18619829, 6469982

7. 3alpha,7alpha-dihydroxy-5beta-cholestanoyl-CoA 25-epimerase, EC 5.1.99.4
   25(R)DHCA-CoA <-> 25(S)DHCA-CoA  (peroxisome)
   Genes: V3C99_007607
   Evidence: PMID 7649182, 11060344, 10655068

8. MAR01760, EC 5.1.99.4
   25(R)TetraHCA-CoA -> (24R,25R)3alpha,7alpha,12alpha,24-tetrahydroxy-5beta-cholestanoyl-CoA  (peroxisome)
   Genes: V3C99_007607
   Evidence: PMID 7649182, 11060344, 10655068

9. MAR01761, EC 5.1.99.4
   3,7,24THCA-CoA -> (24R,25R)3alpha,7alpha,24-trihydroxy-5beta-cholestanoyl-CoA  (peroxisome)
   Genes: V3C99_007607
   Evidence: PMID 7649182, 11060344, 10655068

10. (24R,25R)-3alpha,7alpha,24-trihydroxy-5beta-cholestanoyl-CoA:NAD+ oxidoreductase, EC 4.2.1.107
   (24R,25R)3alpha,7alpha,24-trihydroxy-5beta-cholestanoyl-CoA + NAD+ -> 3alpha,7alpha-dihydroxy-24-oxo-5beta-cholestanoyl coa + H+ + NADH  (peroxisome)
   Genes: V3C99_000507 and V3C99_011642
   Evidence: PMID 8902629

11. Propanoyl-CoA:acetyl-CoA C-acyltransferase, EC 2.3.1.176, 2.3.1.154
   3alpha,7alpha-dihydroxy-24-oxo-5beta-cholestanoyl coa + CoA -> chenodeoxycholoyl-CoA + propanoyl-CoA  (peroxisome)
   Genes: V3C99_000507 or V3C99_013429 or V3C99_015297
   Evidence: PMID 1703300, 10706581

12. chenodeoxycholoyl-CoA hydrolase, EC 3.1.2.2
   chenodeoxycholoyl-CoA + H2O -> chenodiol + CoA + H+  (peroxisome)
   Genes: V3C99_017659
   Evidence: PMID 11673457, 11454857, 10944470, 10817395

13. Hydroxysteroid (17-Beta) Dehydrogenase 4
   (24R,25R)3alpha,7alpha,24-trihydroxy-5beta-cholestanoyl-CoA + 2 H+ + 2 NADPH + O2 -> 3alpha,7alpha-dihydroxy-5beta-cholest-24-enoyl-CoA + 3 H2O + 2 NADP+  (peroxisome)
   Genes: V3C99_011642

14. (24R,25R)-3alpha,7alpha,24-trihydroxy-5beta-cholestanoyl-CoA hydro-lyase [(24E)-3alpha,7alpha-Dihydroxy-5beta-cholest-24-enoyl-CoA-forming], EC 4.2.1.107
   3alpha,7alpha-dihydroxy-5beta-cholest-24-enoyl-CoA + H2O -> (24R,25R)3alpha,7alpha,24-trihydroxy-5beta-cholestanoyl-CoA  (peroxisome)
   Genes: V3C99_011642
   Evidence: PMID 8902629, 19357427

15. Peroxisomal Thiolase 2, EC 2.7.7.4
   7 3alpha,7alpha-dihydroxy-5beta-cholest-24-enoyl-CoA + 3 CO2 + 8 CoA + 2 H2O -> 8 propanoyl-CoA + 7 Chenodeoxyglycocholoyl Coenzyme A  (peroxisome)
   Genes: V3C99_013429
   Evidence: PMID 1703300

16. MAR01787
   26-hydroxycholesterol + NAD+ -> 7alpha-hydroxycholest-4-en-3-one + H+ + NADH  (endoplasmic reticulum)

17. MAR01813, EC 1.1.1.-
   3alpha,7alpha,12alpha,25-tetrahydroxy-5beta-cholestane-24-one + H+ + NADPH <-> 5beta-cholestane-3alpha,7alpha,12alpha,24s,25-pentol + NADP+  (endoplasmic reticulum)
   Genes: V3C99_003720 or V3C99_005349 or V3C99_010602 or V3C99_011047 or V3C99_013074 or V3C99_015227 or V3C99_015309 or V3C99_015533 or V3C99_017812
   Evidence: PMID 9931427, 10706592

18. Glycodeoxycholate amidohydrolase, EC 3.5.1.24
   3alpha,12alpha-dihydroxy-5beta-cholanate + glycine + H+ <-> glycodeoxycholate + H2O  (cytosol)

19. L-Cysteine:oxygen oxidoreductase, EC 1.13.11.20
   cysteine + O2 -> 3-sulfinoalanine + 2 H+  (cytosol)
   Genes: V3C99_012636
   Evidence: PMID 7524679

20. 3-sulfino-L-alanine carboxy-lyase, EC 4.1.1.15, 4.1.1.29
   3-sulfinoalanine + 2 H+ -> CO2 + hypotaurine  (cytosol)
   Genes: V3C99_002357
   Evidence: PMID 1516767, 6128735, 6956856

21. MAR08759
   2 hypotaurine + O2 -> 2 taurine  (cytosol) Closed in the default model.

22. hypotaurine:NAD+ oxidoreductase, EC 1.8.1.3
   H+ + NADH + taurine -> H2O + hypotaurine + NAD+  (cytosol)
   Evidence: PMID 13979247, 16680556, 7295801 Closed in the default model.

23. MAR10093
   taurine + alpha-muricholoyl-CoA -> CoA + H+ + tauro-alpha-muricholic acid  (cytosol)
   Evidence: PMID 12810727, 6884990

24. MAR10096
   taurine + beta-muricholoyl-CoA -> CoA + H+ + tauro-beta-muricholic acid  (cytosol)
   Evidence: PMID 12810727, 6884990

25. MAR10099
   taurine + omega-muricholoyl-CoA -> CoA + H+ + tauro-omega-muricholic acid  (cytosol)
   Evidence: PMID 12810727, 6884990

26. MAR10107
   taurine + hyocholoyl-CoA -> CoA + H+ + taurohyocholic acid  (cytosol)
   Evidence: PMID 12810727, 6884990

27. MAR10113
   taurine + dehydrocholoyl-CoA -> CoA + H+ + taurodehydrocholic acid  (cytosol)
   Evidence: PMID 12810727, 6884990

28. MAR10123
   taurine + hyodeoxycholoyl-CoA -> CoA + H+ + tauro-hyodeoxycholic acid  (cytosol)

29. MAR10130
   taurine + ursodeoxycholoyl-CoA -> CoA + tauroursodeoxycholate  (cytosol)

30. Transport of Bile Acid, Tauroursodeoxycholate, Active Transport
   ATP [cytosol] + H2O [cytosol] + tauroursodeoxycholate [cytosol] -> ADP [cytosol] + H+ [cytosol] + Pi [cytosol] + tauroursodeoxycholate [extracellular]
   Genes: V3C99_008832
   Evidence: PMID 19498215

31. MAR08063
   2 3-sulfinoalanine + 2 H+ + O2 -> 2 L-cysteate  (cytosol)

32. 3-sulfo-L-alanine carboxy-lyase (taurine-forming), EC 4.1.1.15, 4.1.1.29
   H+ + L-cysteate -> CO2 + taurine  (cytosol)
   Genes: V3C99_002357

33. MAR08064
   2 3-sulfinoalanine + 2 H+ + O2 -> 2 L-cysteate  (mitochondria)

34. Alpha-Methylacyl Coenzyme A Racemase (Reductase), EC 5.1.99.4
   25(R)DHCA-CoA + 0.5 O2 -> 3alpha,7alpha-dihydroxy-5beta-cholest-24-enoyl-CoA + H2O  (peroxisome)
   Genes: V3C99_007607

35. Alpha-Methylacyl Coenzyme A Racemase (Reductase), EC 5.1.99.4
   25(R)DHCA-CoA + 0.5 O2 -> H2O + 3alpha,7alpha-dihydroxy-5beta-cholest-24-enoyl-CoA  (endoplasmic reticulum)
   Genes: V3C99_007607

36. Alpha-Methylacyl Coenzyme A Racemase, EC 5.1.99.4
   25(R)THCA-CoA -> 25(S)THCA-CoA  (endoplasmic reticulum)
   Genes: V3C99_007607

37. Steroid Delta-Isomerase, EC 5.3.3.1
   NAD+ + 7alpha-hydroxycholesterol <-> 7alpha-hydroxycholest-4-en-3-one + H+ + NADH  (cytosol)
   Evidence: PMID 10599696, 11067870, 11454857, 1401999

38. Quinine 3-Monooxygenase, EC 1.14.13.67
   5beta-cholestan-3alpha,7alpha,12alpha-triol + H+ + NADPH + O2 -> H2O + NADP+ + 5beta-cholestane-3alpha,7alpha,12alpha,25-tetrol  (cytosol)
   Evidence: PMID 10706592, 11454857, 9931427

39. Quinine 3-Monooxygenase, EC 1.14.13.67
   H+ + NADPH + O2 + 5beta-cholestane-3alpha,7alpha,12alpha,25-tetrol -> H2O + NADP+ + 5beta-cholestane-3alpha,7alpha,12alpha,23,25-pentol  (cytosol)
   Evidence: PMID 10706592, 11454857, 9931427

40. Quinine 3-Monooxygenase, EC 1.14.13.67
   H+ + NADPH + O2 + 5beta-cholestane-3alpha,7alpha,12alpha,25-tetrol -> H2O + NADP+ + 5beta-cholestane-3alpha,7alpha,12alpha,24r,25-pentol  (cytosol)
   Evidence: PMID 10706592, 11454857, 9931427

41. Quinine 3-Monooxygenase, EC 1.14.13.67
   H+ + NADPH + O2 + 5beta-cholestane-3alpha,7alpha,12alpha,25-tetrol -> H2O + NADP+ + 5beta-cholestane-3alpha,7alpha,12alpha,25,27-pentol  (cytosol)
   Evidence: PMID 10706592, 11454857, 9931427

42. 3Alpha-Hydroxysteroid 3-Dehydrogenase (Si-Specific), EC 1.1.1.50
   5beta-cholestane-3alpha,7alpha-diol + 2 NADP+ <-> 2 H+ + 2 NADPH + 7alpha-hydroxycholest-4-en-3-one  (mitochondria)
   Evidence: PMID 11454857

43. MAR03259, EC 3.5.1.14
   26-hydroxycholesterol + NAD+ <-> H+ + NADH + 7alpha-hydroxycholest-4-en-3-one  (mitochondria)

44. MAR02935, EC 1.1.1.1
   5beta-cholestane-3alpha,7alpha-diol + H+ + NADPH + O2 -> H2O + NADP+ + 5beta-cholestane-3alpha,7alpha,27-triol  (cytosol)
   Evidence: PMID 11454857

45. MAR02883, EC 1.5.3.11
   NAD+ + 5beta-cholestane-3alpha,7alpha,27-triol <-> 3alpha,7alpha-dihydroxy-5beta-cholestan-26-al + H+ + NADH  (cytosol)
   Evidence: PMID 9660774

46. MAR01684, EC 1.1.1.1
   3alpha,7alpha-dihydroxy-5beta-cholestan-26-al + H+ + NADH <-> 5beta-cholestane-3alpha,7alpha,26-triol + NAD+  (cytosol)
   Genes: V3C99_015227 or V3C99_016776
   Evidence: PMID 5487878, 6338006, 6379302

47. 3alpha,7alpha-Dihydroxy-5beta-cholestan-26-al:NAD+ oxidoreductase, EC 1.2.1.3
   3alpha,7alpha-dihydroxy-5beta-cholestan-26-al + H2O + NAD+ <-> 3alpha,7alpha-dihydroxy-5beta-cholestanate + 2 H+ + NADH  (cytosol)
   Genes: V3C99_001141 or V3C99_001712 or V3C99_013685 or V3C99_016653
   Evidence: PMID 11182138, 8155713, 9538213

48. MAR02889, EC 5.3.3.8
   3alpha,7alpha-dihydroxy-5beta-cholestan-26-al + H2O + NADP+ <-> 3alpha,7alpha-dihydroxy-5beta-cholestanate + 2 H+ + NADPH  (cytosol)
   Evidence: PMID 9660774

49. MAR02936, EC 5.3.3.1
   26-hydroxycholesterol + NADP+ <-> H+ + NADPH + 3beta-hydroxy-5-cholestenal  (cytosol)
   Evidence: PMID 9660774

50. MAR02939, EC 1.14.13.67
   H2O + NADP+ + 3beta-hydroxy-5-cholestenal <-> 2 H+ + NADPH + 3beta-hydroxy-5-cholestene-27-oate  (cytosol)
   Evidence: PMID 9660774

51. MAR02937
   H+ + NADPH + O2 + 3beta-hydroxy-5-cholestene-27-oate -> H2O + NADP+ + 3beta,7alpha-dihydroxy-5-cholestenoate  (cytosol)
   Evidence: PMID 9660774

52. MAR02938
   NADP+ + 3beta,7alpha-dihydroxy-5-cholestenoate <-> H+ + NADPH + 7alpha-hydroxy-3-oxo-4-cholestenoic acid  (cytosol)
   Evidence: PMID 9660774

53. Propionyl Coenzyme A C2-Trimethyltridecanoyltransferase, EC 2.3.1.154
   25(R)DHCA-CoA + CoA + O2 -> chenodeoxycholoyl-CoA + H2O + propanoyl-CoA  (cytosol)
   Evidence: PMID 10706581

54. chenodeoxycholoyl-CoA hydrolase, EC 3.1.2.2
   chenodeoxycholoyl-CoA + H2O -> chenodiol + CoA + H+  (cytosol)
   Genes: V3C99_017659
   Evidence: PMID 11673457, 11454857, 10944470, 10817395

55. Formation of 7-Ketolithocholate
   chenodiol + H+ + NADPH + O2 -> 2 H2O + NADP+ + 7-Ketolithocholate  (cytosol)
   Evidence: PMID 11344576, 6631218

56. Formation of Ursodeoxycholate
   H+ + NADPH + 7-Ketolithocholate -> NADP+ + ursodeoxycholate  (cytosol)
   Evidence: PMID 11344576, 6631218

57. Formation of Ursodeoxycholyl Coa
   ATP + CoA + ursodeoxycholate -> AMP + PPi + Ursodeoxycholyl Coenzyme A  (cytosol)
   Evidence: PMID 11344576, 6631218

58. MAR10128
   ATP + CoA + ursodeoxycholate -> AMP + PPi + ursodeoxycholoyl-CoA  (cytosol)

59. MAR10129
   H2O + ursodeoxycholoyl-CoA -> CoA + H+ + ursodeoxycholate  (cytosol)

60. MAR10131
   glycine + ursodeoxycholoyl-CoA -> CoA + glycoursodeoxycholate  (cytosol)

61. Transport of Bile Acid, Glycoursodeoxycholate, Active Transport
   ATP [cytosol] + glycoursodeoxycholate [cytosol] + H2O [cytosol] -> ADP [cytosol] + glycoursodeoxycholate [extracellular] + H+ [cytosol] + Pi [cytosol]
   Genes: V3C99_008832
   Evidence: PMID 19498215

62. Propionyl Coenzyme A C2-Trimethyltridecanoyltransferase, EC 2.3.1.154
   CoA + O2 + 25(R)DHCA-CoA <-> H2O + propanoyl-CoA + chenodeoxycholoyl-CoA  (mitochondria)
   Genes: V3C99_013429
   Evidence: PMID 10706581

63. Palmitoyl Coenzyme A Hydrolase, EC 3.1.2.2
   H2O + chenodeoxycholoyl-CoA <-> CoA + H+ + chenodiol  (mitochondria)
   Genes: V3C99_017659
   Evidence: PMID 10817395, 10944470, 11454857, 11673457

64. MAR03799, EC 3.1.2.2
   H2O + propanoyl-CoA -> CoA + H+ + propanoate  (mitochondria)
   Genes: V3C99_017659
   Evidence: PMID 11013297

65. Propionyl Coenzyme A C2-Trimethyltridecanoyltransferase, EC 2.3.1.154
   25(R)DHCA-CoA + CoA + O2 -> chenodeoxycholoyl-CoA + H2O + propanoyl-CoA  (peroxisome)
   Genes: V3C99_013429
   Evidence: PMID 10706581

66. MAR03216, EC 2.1.1.13
   cholest-5-ene-3beta,7alpha,27-triol + H+ + 2 NADPH + 2 O2 -> 3 H2O + 2 NADP+ + 3beta,7alpha-dihydroxy-5-cholestenoate  (cytosol)
   Evidence: PMID 9660774

67. MAR03217, EC 1.11.1.7
   NADP+ + 5beta-cholestane-3alpha,7alpha,12alpha,24s,25-pentol <-> H+ + NADPH + 3alpha,7alpha,12alpha,25-tetrahydroxy-5beta-cholestane-24-one  (cytosol)
   Evidence: PMID 10706592, 9931427

68. MAR03766
   5beta-cholestane-3alpha,7alpha,12alpha,26-tetrol + H+ + NADPH + O2 -> 5beta-cholestane-3alpha,7alpha,12alpha,27,27-pentaol + H2O + NADP+  (cytosol)
   Evidence: PMID 9210654, 9660774

69. MAR03774
   5beta-cholestane-3alpha,7alpha,12alpha,27,27-pentaol <-> H2O + 3alpha,7alpha,12alpha-trihydroxy-5beta-cholestan-27-al  (cytosol)
   Evidence: PMID 9210654, 9660774

70. MAR03210
   H2O + NADP+ + 3alpha,7alpha,12alpha-trihydroxy-5beta-cholestan-27-al <-> 3alpha,7alpha,12alpha-trihydroxy-5beta-cholestanate + 2 H+ + NADPH  (cytosol)
   Evidence: PMID 9210654, 9660774

71. Aldehyde Dehydrogenase (NAD+), EC 1.2.1.3
   3alpha,7alpha,12alpha-trihydroxy-5beta-cholestanate + 2 H+ + NADH <-> H2O + NAD+ + 3alpha,7alpha,12alpha-trihydroxy-5beta-cholestan-27-al  (cytosol)
   Genes: V3C99_001141 or V3C99_016653
   Evidence: PMID 1591235

72. Aldehyde Dehydrogenase (NAD+), EC 1.2.1.3
   3alpha,7alpha,12alpha-trihydroxy-5beta-cholestanate + 2 H+ + NADH -> 3alpha,7alpha,12alpha-trihydroxy-5beta-cholestan-27-al + H2O + NAD+  (mitochondria)
   Genes: V3C99_001712 or V3C99_013685
   Evidence: PMID 1591235

73. Aldehyde Dehydrogenase (NAD+), EC 1.2.1.3
   3alpha,7alpha,12alpha-trihydroxy-5beta-cholestanate + 2 H+ + NADH <-> H2O + NAD+ + 3alpha,7alpha,12alpha-trihydroxy-5beta-cholestan-27-al  (endoplasmic reticulum)
   Genes: V3C99_016653
   Evidence: PMID 1591235

74. MAR10069
   deoxycholoyl-CoA + glycine -> CoA + glycodeoxycholate  (cytosol)

75. MAR10080
   ATP + CoA + alpha-muricholic acid -> AMP + PPi + alpha-muricholoyl-CoA  (cytosol)
   Evidence: PMID 17404808, 19498215

76. MAR10092
   H2O + alpha-muricholoyl-CoA -> CoA + H+ + alpha-muricholic acid  (cytosol)
   Evidence: PMID 12810727, 6884990

77. MAR10094, EC 6.2.1.7
   ATP + CoA + beta-muricholic acid -> AMP + PPi + beta-muricholoyl-CoA  (cytosol)
   Evidence: PMID 12810727, 6884990

78. MAR10095
   H2O + beta-muricholoyl-CoA -> CoA + H+ + beta-muricholic acid  (cytosol)
   Evidence: PMID 12810727, 6884990

79. MAR10097, EC 6.2.1.7
   ATP + CoA + omega-muricholic acid -> AMP + PPi + omega-muricholoyl-CoA  (cytosol)
   Evidence: PMID 12810727, 6884990

80. MAR10098
   H2O + omega-muricholoyl-CoA -> CoA + H+ + omega-muricholic acid  (cytosol)
   Evidence: PMID 12810727, 6884990

81. MAR10105, EC 6.2.1.7
   ATP + CoA + hyocholic acid -> AMP + PPi + hyocholoyl-CoA  (cytosol)
   Evidence: PMID 12810727, 6884990

82. MAR10106
   H2O + hyocholoyl-CoA -> CoA + H+ + hyocholic acid  (cytosol)
   Evidence: PMID 12810727, 6884990

83. MAR10108
   glycine + hyocholoyl-CoA -> CoA + H+ + glycohyocholic acid  (cytosol)
   Evidence: PMID 12810727, 6884990

84. MAR10111, EC 6.2.1.7
   ATP + CoA + dehydrocholic acid -> AMP + PPi + dehydrocholoyl-CoA  (cytosol)
   Evidence: PMID 12810727, 6884990

85. MAR10112
   H2O + dehydrocholoyl-CoA -> CoA + H+ + dehydrocholic acid  (cytosol)
   Evidence: PMID 12810727, 6884990

86. MAR10114
   glycine + dehydrocholoyl-CoA -> CoA + H+ + glycodehydrocholic acid  (cytosol)
   Evidence: PMID 12810727, 6884990

87. MAR10121, EC 6.2.1.7
   ATP + CoA + hyodeoxycholate -> AMP + H+ + PPi + hyodeoxycholoyl-CoA  (cytosol)

88. MAR10122
   H2O + hyodeoxycholoyl-CoA -> CoA + hyodeoxycholate  (cytosol)

89. MAR10124
   glycine + hyodeoxycholoyl-CoA -> CoA + H+ + glycohyodeoxycholic acid  (cytosol)